Organism: Pleomorphomonas carboxyditropha. Proteins placed by automatic annotation (unreviewed entries).

Sub-pathway: pyridoxine 5'-phosphate from D-erythrose 4-phosphate
Step 4 of 5: 4-hydroxythreonine-4-phosphate dehydrogenase (EC 1.1.1.262). Genes: pdxA (CJ014_11760, A0A2G9WWT8)
  4-(phosphooxy)-L-threonine + NAD(+) = 3-amino-2-oxopropyl phosphate + CO2 + NADH [RHEA:32275]
Step 5 of 5: pyridoxine 5'-phosphate synthase (EC 2.6.99.2). Genes: pdxJ (CJ014_00600, A0A2G9X0Z9)
  3-amino-2-oxopropyl phosphate + 1-deoxy-D-xylulose 5-phosphate = pyridoxine 5'-phosphate + phosphate + 2 H2O + H(+) [RHEA:15265]

Pathway: pyridoxine 5'-phosphate biosynthesis (cofactor biosynthesis) in Pleomorphomonas carboxyditropha.
